Riboflavin metabolism in Candidatus Pantoea carbekii
Subsystem of KBase model GCF_000478905.1, a genome-scale metabolic model of Candidatus Pantoea carbekii. It holds 9 reactions and 6 genes.
The model file names no subsystems; reactions are grouped by the subsystem or pathway that their identifiers have in BiGG, VMH, KEGG or MetaCyc, so a group may be only a fragment of its pathway.

- D-Ribulose5-phosphate => Formate + H+ + 3-4-dihydroxy-2-butanone4-phosphate in the cytosol. D-ribulose 5-phosphate formate-lyase (L-3,4-dihydroxybutan-2-one 4-phosphate-forming) (EC 4.1.99.12), encoded by HHS_RS01610 and HHS_RS03180.
- 4--1-D-Ribitylamino-5-aminouracil + 3-4-dihydroxy-2-butanone4-phosphate <=> 2 H2O + Phosphate + H+ + 6-7-Dimethyl-8--1-D-ribityllumazine in the cytosol. 5-amino-6-(D-ribitylamino)uracil butanedionetransferase (EC 2.5.1.78), encoded by HHS_RS04100.
- H+ + 2 6-7-Dimethyl-8--1-D-ribityllumazine => Riboflavin + 4--1-D-Ribitylamino-5-aminouracil in the cytosol. 6,7-Dimethyl-8-(1-D-ribityl)lumazine:6,7-dimethyl-8-(1-D-ribityl)lumazine 2,3-butanediyltransferase (EC 2.5.1.9), encoded by HHS_RS03275.
- ATP + Riboflavin <=> ADP + FMN + H+ in the cytosol. ATP:riboflavin 5'-phosphotransferase (EC 2.7.1.26), encoded by HHS_RS02540.
- ATP + FMN => PPi + FAD in the cytosol. ATP:FMN adenylyltransferase (EC 2.7.7.2), encoded by HHS_RS02540.
- 3 H2O + GTP => PPi + Formate + 3 H+ + 2,5-Diamino-6-(5'-phosphoribosylamino)-4-pyrimidineone in the cytosol. GTP 7,8-8,9-dihydrolase (diphosphate-forming) (EC 3.5.4.25), encoded by HHS_RS03180.
- H2O + H+ + 2,5-Diamino-6-(5'-phosphoribosylamino)-4-pyrimidineone => NH3 + 5-Amino-6--5-phosphoribosylaminouracil in the cytosol. 2,5-Diamino-6-hydroxy-4-(5-phosphoribosylamino)-pyrimidine 2-aminohydrolase (EC 3.5.4.26), encoded by HHS_RS04095.
- NADP + 5-Amino-6--5-phosphoribitylaminouracil <=> NADPH + H+ + 5-Amino-6--5-phosphoribosylaminouracil in the cytosol. 5-amino-6-(5-phosphoribitylamino)uracil:NADP+ 1'-oxidoreductase (EC 1.1.1.193), encoded by HHS_RS04095.
- H2O + 5-Amino-6--5-phosphoribitylaminouracil => Phosphate + 4--1-D-Ribitylamino-5-aminouracil in the cytosol. pyrimidine phosphatase (EC 3.1.3.-, 3.1.3.104), no gene assigned.